A KEGG organism pathway
Organism: Colius striatus (speckled mousebird) (Eukaryotes > Animals > Birds > other Telluraves)
Genes are placed on KEGG's reference pathway by orthology. The organism may not use every step.

Reactions
* (1R,2S)-Naphthalene 1,2-oxide => (1R)-Hydroxy-(2R)-glutathionyl-1,2-dihydronaphthalene. (1R,2S)-Naphthalene 1,2-oxide + Glutathione <=> (1R)-Hydroxy-(2R)-glutathionyl-1,2-dihydronaphthalene (R07002, EC 2.5.1.18). Catalysed by glutathione S-transferase: 104550157, 104550228, 104551197, 104551357, 104552909, MGST2 (104553794), MGST3 (104560210), MGST1 (104562127); prostaglandin-H2 D-isomerase / glutathione transferase: HPGDS (104553511); glutathione S-transferase kappa 1: GSTK1 (104564059).
* (1R,2S)-Naphthalene 1,2-oxide => 1,2-Dihydronaphthalene-1,2-diol. (1R,2S)-Naphthalene 1,2-oxide + H2O <=> 1,2-Dihydronaphthalene-1,2-diol (R07013, EC 3.3.2.9). Catalysed by microsomal epoxide hydrolase: EPHX1 (104553225), 104557585.
* (1S,2R)-Naphthalene 1,2-oxide => (1R)-Glutathionyl-(2R)-hydroxy-1,2-dihydronaphthalene. (1S,2R)-Naphthalene 1,2-oxide + Glutathione <=> (1R)-Glutathionyl-(2R)-hydroxy-1,2-dihydronaphthalene (R07003, EC 2.5.1.18). Catalysed by glutathione S-transferase: 104550157, 104550228, 104551197, 104551357, 104552909, MGST2, MGST3, MGST1; prostaglandin-H2 D-isomerase / glutathione transferase: HPGDS; glutathione S-transferase kappa 1: GSTK1.
* (1S,2R)-Naphthalene 1,2-oxide => (1S)-Hydroxy-(2S)-glutathionyl-1,2-dihydronaphthalene. (1S,2R)-Naphthalene 1,2-oxide + Glutathione <=> (1S)-Hydroxy-(2S)-glutathionyl-1,2-dihydronaphthalene (R07004, EC 2.5.1.18). Catalysed by glutathione S-transferase: 104550157, 104550228, 104551197, 104551357, 104552909, MGST2, MGST3, MGST1; prostaglandin-H2 D-isomerase / glutathione transferase: HPGDS; glutathione S-transferase kappa 1: GSTK1.
* (1S,2R)-Naphthalene 1,2-oxide => 1,2-Dihydronaphthalene-1,2-diol. (1S,2R)-Naphthalene 1,2-oxide + H2O <=> 1,2-Dihydronaphthalene-1,2-diol (R07014, EC 3.3.2.9). Catalysed by microsomal epoxide hydrolase: EPHX1, 104557585.
* 1-Nitronaphthalene-7,8-oxide => 1-Nitro-7-hydroxy-8-glutathionyl-7,8-dihydronaphthalene. 1-Nitronaphthalene-7,8-oxide + Glutathione <=> 1-Nitro-7-hydroxy-8-glutathionyl-7,8-dihydronaphthalene (R07023, EC 2.5.1.18). Catalysed by glutathione S-transferase: 104550157, 104550228, 104551197, 104551357, 104552909, MGST2, MGST3, MGST1; prostaglandin-H2 D-isomerase / glutathione transferase: HPGDS; glutathione S-transferase kappa 1: GSTK1.
* 1-Nitronaphthalene-7,8-oxide => 1-Nitro-7-glutathionyl-8-hydroxy-7,8-dihydronaphthalene. 1-Nitronaphthalene-7,8-oxide + Glutathione <=> 1-Nitro-7-glutathionyl-8-hydroxy-7,8-dihydronaphthalene (R07024, EC 2.5.1.18). Catalysed by glutathione S-transferase: 104550157, 104550228, 104551197, 104551357, 104552909, MGST2, MGST3, MGST1; prostaglandin-H2 D-isomerase / glutathione transferase: HPGDS; glutathione S-transferase kappa 1: GSTK1.
* 1-Nitronaphthalene-5,6-oxide => 1-Nitro-5-hydroxy-6-glutathionyl-5,6-dihydronaphthalene. 1-Nitronaphthalene-5,6-oxide + Glutathione <=> 1-Nitro-5-hydroxy-6-glutathionyl-5,6-dihydronaphthalene (R07025, EC 2.5.1.18). Catalysed by glutathione S-transferase: 104550157, 104550228, 104551197, 104551357, 104552909, MGST2, MGST3, MGST1; prostaglandin-H2 D-isomerase / glutathione transferase: HPGDS; glutathione S-transferase kappa 1: GSTK1.
* 1-Nitronaphthalene-5,6-oxide => 1-Nitro-5-glutathionyl-6-hydroxy-5,6-dihydronaphthalene. 1-Nitronaphthalene-5,6-oxide + Glutathione <=> 1-Nitro-5-glutathionyl-6-hydroxy-5,6-dihydronaphthalene (R07026, EC 2.5.1.18). Catalysed by glutathione S-transferase: 104550157, 104550228, 104551197, 104551357, 104552909, MGST2, MGST3, MGST1; prostaglandin-H2 D-isomerase / glutathione transferase: HPGDS; glutathione S-transferase kappa 1: GSTK1.
* 1-Nitronaphthalene-5,6-oxide => 1-Nitro-5,6-dihydroxy-dihydronaphthalene. 1-Nitronaphthalene-5,6-oxide + H2O <=> 1-Nitro-5,6-dihydroxy-dihydronaphthalene (R07027, EC 3.3.2.9). Catalysed by microsomal epoxide hydrolase: EPHX1, 104557585.
* Bromobenzene-3,4-oxide => 3,4-Dihydro-3-hydroxy-4-S-glutathionyl bromobenzene. Bromobenzene-3,4-oxide + Glutathione <=> 3,4-Dihydro-3-hydroxy-4-S-glutathionyl bromobenzene (R07069, EC 2.5.1.18). Catalysed by glutathione S-transferase: 104550157, 104550228, 104551197, 104551357, 104552909, MGST2, MGST3, MGST1; prostaglandin-H2 D-isomerase / glutathione transferase: HPGDS; glutathione S-transferase kappa 1: GSTK1.
* Bromobenzene-3,4-oxide => Bromobenzene-3,4-dihydrodiol. Bromobenzene-3,4-oxide + H2O <=> Bromobenzene-3,4-dihydrodiol (R07071, EC 3.3.2.9). Catalysed by microsomal epoxide hydrolase: EPHX1, 104557585.
* Bromobenzene-2,3-oxide => 2,3-Dihydro-2-S-glutathionyl-3-hydroxy bromobenzene. Bromobenzene-2,3-oxide + Glutathione <=> 2,3-Dihydro-2-S-glutathionyl-3-hydroxy bromobenzene (R07070, EC 2.5.1.18). Catalysed by glutathione S-transferase: 104550157, 104550228, 104551197, 104551357, 104552909, MGST2, MGST3, MGST1; prostaglandin-H2 D-isomerase / glutathione transferase: HPGDS; glutathione S-transferase kappa 1: GSTK1.
* Bromobenzene-2,3-oxide => Bromobenzene-2,3-dihydrodiol. Bromobenzene-2,3-oxide + H2O <=> Bromobenzene-2,3-dihydrodiol (R07072, EC 3.3.2.9). Catalysed by microsomal epoxide hydrolase: EPHX1, 104557585.
* Benzo[a]pyrene-7,8-oxide => Benzo[a]pyrene-7,8-dihydrodiol. Benzo[a]pyrene-7,8-oxide + H2O <=> Benzo[a]pyrene-7,8-dihydrodiol (R07082, EC 3.3.2.9). Catalysed by microsomal epoxide hydrolase: EPHX1, 104557585.
* Benzo[a]pyrene-7,8-dihydrodiol => 7,8-Dihydro-7-hydroxy-8-S-glutathionyl-benzo[a]pyrene. Benzo[a]pyrene-7,8-dihydrodiol + Glutathione <=> 7,8-Dihydro-7-hydroxy-8-S-glutathionyl-benzo[a]pyrene + H2O (R07084, EC 2.5.1.18). Catalysed by glutathione S-transferase: 104550157, 104550228, 104551197, 104551357, 104552909, MGST2, MGST3, MGST1; prostaglandin-H2 D-isomerase / glutathione transferase: HPGDS; glutathione S-transferase kappa 1: GSTK1.
* Benzo[a]pyrene-4,5-oxide => 4,5-Dihydro-4-hydroxy-5-S-glutathionyl-benzo[a]pyrene. Benzo[a]pyrene-4,5-oxide + Glutathione <=> 4,5-Dihydro-4-hydroxy-5-S-glutathionyl-benzo[a]pyrene (R07083, EC 2.5.1.18). Catalysed by glutathione S-transferase: 104550157, 104550228, 104551197, 104551357, 104552909, MGST2, MGST3, MGST1; prostaglandin-H2 D-isomerase / glutathione transferase: HPGDS; glutathione S-transferase kappa 1: GSTK1.
* 2,2-Dichloroacetaldehyde => S-(2,2-Dichloro-1-hydroxy)ethyl glutathione. 2,2-Dichloroacetaldehyde + Glutathione <=> S-(2,2-Dichloro-1-hydroxy)ethyl glutathione (R07091, EC 2.5.1.18). Catalysed by glutathione S-transferase: 104550157, 104550228, 104551197, 104551357, 104552909, MGST2, MGST3, MGST1; prostaglandin-H2 D-isomerase / glutathione transferase: HPGDS; glutathione S-transferase kappa 1: GSTK1.
* 1,1-Dichloroethylene epoxide => 2-(S-Glutathionyl)acetyl chloride. 1,1-Dichloroethylene epoxide + Glutathione <=> 2-(S-Glutathionyl)acetyl chloride + Hydrochloric acid (R07092, EC 2.5.1.18). Catalysed by glutathione S-transferase: 104550157, 104550228, 104551197, 104551357, 104552909, MGST2, MGST3, MGST1; prostaglandin-H2 D-isomerase / glutathione transferase: HPGDS; glutathione S-transferase kappa 1: GSTK1.
* 2-(S-Glutathionyl)acetyl chloride => 2-(S-Glutathionyl)acetyl glutathione. 2-(S-Glutathionyl)acetyl chloride + Glutathione <=> 2-(S-Glutathionyl)acetyl glutathione + Hydrochloric acid (R07094, EC 2.5.1.18). Catalysed by glutathione S-transferase: 104550157, 104550228, 104551197, 104551357, 104552909, MGST2, MGST3, MGST1; prostaglandin-H2 D-isomerase / glutathione transferase: HPGDS; glutathione S-transferase kappa 1: GSTK1.
* Chloroacetyl chloride => S-(2-Chloroacetyl)glutathione. Chloroacetyl chloride + Glutathione <=> S-(2-Chloroacetyl)glutathione + Hydrochloric acid (R07093, EC 2.5.1.18). Catalysed by glutathione S-transferase: 104550157, 104550228, 104551197, 104551357, 104552909, MGST2, MGST3, MGST1; prostaglandin-H2 D-isomerase / glutathione transferase: HPGDS; glutathione S-transferase kappa 1: GSTK1.
* Chloral hydrate => Trichloroethanol. Chloral hydrate + NADH + H+ <=> Trichloroethanol + NAD+ + H2O (R07105, EC 1.1.1.1). Catalysed by S-(hydroxymethyl)glutathione dehydrogenase / alcohol dehydrogenase: ADH5 (104551388); alcohol dehydrogenase 1/7: 104550762, 104550781.
* Trichloroethanol <=> Trichloroethanol glucuronide. Trichloroethanol + UDP-glucuronate <=> Trichloroethanol glucuronide + UDP (R07106, EC 2.4.1.17). Catalysed by glucuronosyltransferase: 104557476, 104561537, 104561538, 104561540.
* Trichloroethene => S-(1,2-Dichlorovinyl)glutathione. Trichloroethene + Glutathione <=> S-(1,2-Dichlorovinyl)glutathione + Hydrochloric acid (R07100, EC 2.5.1.18). Catalysed by glutathione S-transferase: 104550157, 104550228, 104551197, 104551357, 104552909, MGST2, MGST3, MGST1; prostaglandin-H2 D-isomerase / glutathione transferase: HPGDS; glutathione S-transferase kappa 1: GSTK1.
* 2-Bromoacetaldehyde => S-(Formylmethyl)glutathione. 2-Bromoacetaldehyde + Glutathione <=> S-(Formylmethyl)glutathione + Hydrobromic acid (R07116, EC 2.5.1.18). Catalysed by glutathione S-transferase: 104550157, 104550228, 104551197, 104551357, 104552909, MGST2, MGST3, MGST1; prostaglandin-H2 D-isomerase / glutathione transferase: HPGDS; glutathione S-transferase kappa 1: GSTK1.
* 1,2-Dibromoethane => Glutathione episulfonium ion. 1,2-Dibromoethane + Glutathione + H+ <=> Glutathione episulfonium ion + 2 Hydrobromic acid (R07113, EC 2.5.1.18). Catalysed by glutathione S-transferase: 104550157, 104550228, 104551197, 104551357, 104552909, MGST2, MGST3, MGST1; prostaglandin-H2 D-isomerase / glutathione transferase: HPGDS; glutathione S-transferase kappa 1: GSTK1.
* Aflatoxin B1-exo-8,9-epoxide => Aflatoxin B1exo-8,9-epoxide-GSH. Aflatoxin B1-exo-8,9-epoxide + Glutathione <=> Aflatoxin B1exo-8,9-epoxide-GSH (R09409, EC 2.5.1.18). Catalysed by glutathione S-transferase: 104550157, 104550228, 104551197, 104551357, 104552909, MGST2, MGST3, MGST1; prostaglandin-H2 D-isomerase / glutathione transferase: HPGDS; glutathione S-transferase kappa 1: GSTK1.
* Aflatoxin B1-exo-8,9-epoxide => Aflatoxin B1 diol. Aflatoxin B1-exo-8,9-epoxide + H2O <=> Aflatoxin B1 diol (R09410, EC 3.3.2.9). Catalysed by microsomal epoxide hydrolase: EPHX1, 104557585.
* Aflatoxin B1 dialdehyde <=> 1,2,3,4-Tetrahydro-alpha,7-dihydroxy-beta-(hydroxymethyl)-9-methoxy-3,4-dioxocyclopenta[c][1]benzopyran-6-propanal (R09412). Catalysed by aflatoxin B1 aldehyde reductase: 104561929.
* 1,2,3,4-Tetrahydro-alpha,7-dihydroxy-beta-(hydroxymethyl)-9-methoxy-3,4-dioxocyclopenta[c][1]benzopyran-6-propanal <=> 6-[2,3-Dihydroxy-1-(hydroxymethyl)propyl]-1,2-dihydro-7-hydroxy-9-methoxy-cyclopenta[c][1]benzopyran-3,4-dione (R09414). Catalysed by aflatoxin B1 aldehyde reductase: 104561929.
* Aflatoxin B1 dialdehyde <=> alpha-(1,2-Dihydroxyethyl)-1,2,3,4-tetrahydro-7-hydroxy-9-methoxy-3,4-dioxocyclopenta[c][1]benzopyran-6-acetaldehyde (R09413). Catalysed by aflatoxin B1 aldehyde reductase: 104561929.
* alpha-(1,2-Dihydroxyethyl)-1,2,3,4-tetrahydro-7-hydroxy-9-methoxy-3,4-dioxocyclopenta[c][1]benzopyran-6-acetaldehyde <=> 6-[2,3-Dihydroxy-1-(hydroxymethyl)propyl]-1,2-dihydro-7-hydroxy-9-methoxy-cyclopenta[c][1]benzopyran-3,4-dione (R09415). Catalysed by aflatoxin B1 aldehyde reductase: 104561929.
* 1a,11b-Dihydro-4,9-dimethylbenz[a]anthra[3,4-b]oxirene => trans-3,4-Dihydro-3,4-dihydroxy-7,12-dimethylbenz[a]anthracene. 1a,11b-Dihydro-4,9-dimethylbenz[a]anthra[3,4-b]oxirene + H2O <=> trans-3,4-Dihydro-3,4-dihydroxy-7,12-dimethylbenz[a]anthracene (R09417, EC 3.3.2.9). Catalysed by microsomal epoxide hydrolase: EPHX1, 104557585.
* 4-(N-Nitrosomethylamino)-1-(3-pyridyl)-1-butanone => 4-(Methylnitrosamino)-1-(3-pyridyl)-1-butanol. 4-(N-Nitrosomethylamino)-1-(3-pyridyl)-1-butanone + NADPH + H+ <=> 4-(Methylnitrosamino)-1-(3-pyridyl)-1-butanol + NADP+ (R09420, EC 1.1.1.146, 1.1.1.184). Catalysed by carbonyl reductase 1: CBR1 (104559931); corticosteroid 11-beta-dehydrogenase isozyme 1: HSD11B1 (104549371), HSD11B1L (104550879), 104561450.
* Links 4-(Methylnitrosamino)-1-(3-pyridyl)-1-butanol and 4-(Methylnitrosamino)-1-(3-pyridyl)-1-butanol glucuronide. 4-(Methylnitrosamino)-1-(3-pyridyl)-1-butanol + UDP-glucuronate <=> 4-(Methylnitrosamino)-1-(3-pyridyl)-1-butanol glucuronide + UDP (R09426, EC 2.4.1.17). Catalysed by glucuronosyltransferase: 104557476, 104561537, 104561538, 104561540.
* Links 4-(Methylnitrosamino)-1-(3-pyridyl)-1-butanol and NNAL-N-glucuronide. 4-(Methylnitrosamino)-1-(3-pyridyl)-1-butanol + UDP-glucuronate <=> NNAL-N-glucuronide + UDP (R09427, EC 2.4.1.17). Catalysed by glucuronosyltransferase: 104557476, 104561537, 104561538, 104561540.
* 7,12-Dimethylbenz[a]anthracene 5,6-oxide => trans-5,6-Dihydro-5,6-dihydroxy-7,12-dimethylbenz[a]anthracene. 7,12-Dimethylbenz[a]anthracene 5,6-oxide + H2O <=> trans-5,6-Dihydro-5,6-dihydroxy-7,12-dimethylbenz[a]anthracene (R09443, EC 3.3.2.9). Catalysed by microsomal epoxide hydrolase: EPHX1, 104557585.

Name of this pathway: Metabolism of xenobiotics by cytochrome P450 - Colius striatus (speckled mousebird)
KEGG pathway csti00980
Class: Metabolism > Xenobiotics biodegradation and metabolism
